Organism: Oryza sativa ssp. indica
Source: MapMan bin assignment (PLAZA 5.0)

Genes assigned to this bin (1):
- OsR498G0612539300.01

MapMan bin: Protein biosynthesis > translation initiation > Pre-Initiation Complex (PIC) module > eIF2 Met-tRNA binding factor activity > eIF2-GDP recycling complex (eIF2B) > component eIF2B-gamma
Identifier: 17.4.1.2.3.3
Parent bin: Protein biosynthesis > translation initiation > Pre-Initiation Complex (PIC) module > eIF2 Met-tRNA binding factor activity > eIF2-GDP recycling complex (eIF2B)
